Organism: Capsicum annuum
Source: MapMan bin assignment (PLAZA 5.0)

Arp2/3 polymerization initiation complex (10):
CAN.G745.4 CAN.G767.6 CAN.G473.125 CAN.G220.89 CAN.G43.32 CAN.G1213.3 CAN.G362.11 CAN.G1382.4 CAN.G1165.2 CAN.G37.8

SCAR/WAVE ARP2/3-activating complex (9):
CAN.G567.31, CAN.G11.24, CAN.G61.7, CAN.G78.141, CAN.G1529.2, CAN.G149.8, CAN.G481.24, CAN.G370.75, CAN.G41.14

Profilin nucleation protein (6):
CAN.G1858.2, CAN.G1759.6, CAN.G9.2, CAN.G1964.1, CAN.G309.62, CAN.G446.1

Fimbrin factor (4):
CAN.G283.3, CAN.G290.18, CAN.G337.46, CAN.G874.28

Villin factor (4):
CAN.G2225.1, CAN.G2225.2, CAN.G641.20, CAN.G676.34

Formin filament elongation factor activities (17):
CAN.G479.54, CAN.G337.157, CAN.G1459.5, CAN.G874.42, CAN.G800.9, CAN.G587.12, CAN.G159.5, CAN.G86.21, CAN.G124.22, CAN.G176.10, CAN.G1110.15, CAN.G1424.12, CAN.G253.10, CAN.G853.30, CAN.G278.10, CAN.G415.7, CAN.G1075.26

Capping protein heterodimer (2):
CAN.G26.7, CAN.G1459.12

Factor (10):
CAN.G111.6, CAN.G2012.2, CAN.G265.5, CAN.G28.20, CAN.G588.55, CAN.G688.2, CAN.G78.42, CAN.G786.24, CAN.G896.10, CAN.G97.17

MapMan bin: Cytoskeleton organisation > microfilament network > actin polymerisation
Identifier: 20.2.2
Parent bin: Cytoskeleton organisation > microfilament network
Child terms with annotated genes: Cytoskeleton organisation > microfilament network > actin polymerisation > Arp2/3 actin polymerization initiation complex (10); Cytoskeleton organisation > microfilament network > actin polymerisation > SCAR/WAVE ARP2/3-activating complex (9); Cytoskeleton organisation > microfilament network > actin polymerisation > profilin actin nucleation protein (6); Cytoskeleton organisation > microfilament network > actin polymerisation > fimbrin actin-crosslinking factor (4); Cytoskeleton organisation > microfilament network > actin polymerisation > villin actin-crosslinking factor (4); Cytoskeleton organisation > microfilament network > actin polymerisation > formin actin filament elongation factor activities (17); Cytoskeleton organisation > microfilament network > actin polymerisation > actin capping protein heterodimer (2); Cytoskeleton organisation > microfilament network > actin polymerisation > actin-depolymerizing factor (ADF) (10)
